Penicillin and cephalosporin biosynthesis - Cylindrospermopsis curvispora
KEGG pathway ccur00311
Organism: Cylindrospermopsis curvispora (Prokaryotes > Bacteria > Cyanobacteriota > Raphidiopsis)
The steps and any description are KEGG's general ones. This genome's genes are matched to them by orthology.
Only part of this genome's gene assignments is listed here.
Class: Metabolism > Biosynthesis of other secondary metabolites

Reactions
  Penicillin => Penicilloic acid. Penicillin + H2O <=> Penicilloic acid (R06363, EC 3.5.2.6). Catalysed by beta-lactamase class A: IAR63_11800.
